Lipoprotein biosynthesis (signal peptide cleavage) in Novosphingobium pentaromativorans US6-1

Class: Protein modification. Proteins placed by automatic annotation (unreviewed entries).

Other members. Genes: lspA (NSU_1763, G6EBP2)
